Carbohydrate-active enzymes of one genome, by CAZy family (locus or protein name [GenBank protein]).
Glycoside Hydrolases (GH) in 70 proteins; GlycosylTransferases (GT) in 40 proteins; Polysaccharide Lyases (PL) in 1 proteins; Carbohydrate Esterases (CE) in 6 proteins; Auxiliary Activitys (AA) in 1 proteins; Carbohydrate-Binding Modules (CBM) in 14 proteins

GH1 (6): JQL72_17765 (BglA) [QSH24827.1]; JQL72_16850 [QSH24655.1]; JQL72_15660 [QSH24441.1]; JQL72_06845 [QSH26926.1]; JQL72_17370 [QSH24754.1]; JQL72_00230 [QSH25716.1]
GH2 (2): JQL72_05100 [QSH26606.1]; JQL72_18455 (LacZ) [QSH24949.1]
GH3 (3): JQL72_14365 (BglX) [QSH24205.1]; JQL72_08900 [QSH27313.1]; JQL72_08265 (NagZ) [QSH27196.1]
GH4 (3): JQL72_00110 [QSH25694.1]; JQL72_08695 [QSH27276.1]; JQL72_15850 [QSH24478.1]
GH5 (1): JQL72_02745 [QSH26169.1]
GH8 (1): JQL72_21265 (BcsZ) [QSH27941.1]
GH13 (6): JQL72_17515 [QSH24783.1]; JQL72_11090 (TreY) [QSH27715.1]; JQL72_11855 [QSH23762.1]; JQL72_21425 [QSH25498.1]; JQL72_13530 (AmyA) [QSH24060.1]; JQL72_02420 (TreC) [QSH26113.1]
GH18 (1): JQL72_08535 [QSH27247.1]
GH18+CBM5+CBM5 (1): JQL72_07230 [QSH27001.1]
GH19+CBM73 (1): JQL72_07240 [QSH27003.1]
GH20 (1): JQL72_02440 [QSH26116.1]
GH23 (5): JQL72_07235 (IagB) [QSH27002.1]; JQL72_12710 (EmtA) [QSH23911.1]; JQL72_18130 (MltC) [QSH27919.1]; JQL72_15985 (MltF) [QSH24504.1]; JQL72_03210 (SltY) [QSH26254.1]
GH23+CBM50+CBM50 (1): JQL72_04200 (MltD) [QSH26439.1]
GH24 (3): JQL72_04475 [QSH26486.1]; JQL72_21200 (fragment) [QSH25462.1]; JQL72_18945 [QSH25038.1]
GH28 (1): JQL72_10925 [QSH27687.1]
GH31 (4): JQL72_22055 [QSH25613.1]; JQL72_08485 [QSH27237.1]; JQL72_06870 [QSH26931.1]; JQL72_00510 (YicI) [QSH25768.1]
GH32 (1): JQL72_11175 [QSH27731.1]
GH36 (1): JQL72_19365 [QSH25118.1]
GH37 (2): JQL72_12695 [QSH23908.1]; JQL72_21185 [QSH25459.1]
GH38 (2): JQL72_02400 [QSH26109.1]; JQL72_06385 (MngB) [QSH26842.1]
GH43 (1): JQL72_03700 [QSH26348.1]
GH43+CBM91 (1): JQL72_02520 [QSH26130.1]
GH65 (1): JQL72_11820 [QSH23755.1]
GH73 (2): JQL72_21420 [QSH25497.1]; JQL72_08130 (FlgJ) [QSH27170.1]
GH77 (1): JQL72_20625 (MalQ) [QSH25352.1]
GH88 (1): JQL72_18615 [QSH24976.1]
GH102 (1): JQL72_17240 (MltA) [QSH24731.1]
GH103 (1): JQL72_16770 (MltB) [QSH24639.1]
GH105 (1): JQL72_13185 [QSH27871.1]
GH108 (1): JQL72_09945 [QSH27509.1]
GH127 (1): JQL72_21450 [QSH25503.1]
GH154 (1): JQL72_18625 [QSH24978.1]
GH186 (2): JQL72_07975 (MdoG) [QSH27140.1]; JQL72_10645 [QSH27636.1]
GHnc (3): JQL72_23345 [QSH27991.1]; JQL72_17070 [QSH24698.1]; JQL72_08215 (YceG) [QSH27187.1]
GT2 (11): JQL72_00620 [QSH25789.1]; JQL72_14090 (WcaE) [QSH24154.1]; JQL72_14110 (WcaA) [QSH24158.1]; JQL72_21275 (BcsA) [QSH25476.1]; JQL72_20915 [QSH25409.1]; JQL72_04460 [QSH26483.1]; JQL72_00660 [QSH25797.1]; JQL72_07980 (MdoH) [QSH27141.1]; JQL72_18265 (PgaC) [QSH24919.1]; JQL72_00705 [QSH25806.1]; JQL72_00630 [QSH25791.1]
GT4 (7): JQL72_13990 [QSH27886.1]; JQL72_14065 (WcaI) [QSH24150.1]; JQL72_00640 [QSH25793.1]; JQL72_14035 (WcaL) [QSH24144.1]; JQL72_00635 [QSH25792.1]; JQL72_13985 [QSH24137.1]; JQL72_00700 [QSH25805.1]
GT5 (1): JQL72_20665 (GlgA) [QSH27936.1]
GT9 (3): JQL72_00675 (RfaF) [QSH25800.1]; JQL72_00645 (RfaQ) [QSH25794.1]; JQL72_00670 (RfaC) [QSH25799.1]
GT17 (1): JQL72_09685 [QSH27460.1]
GT19 (1): JQL72_04050 (LpxB) [QSH26415.1]
GT20 (1): JQL72_13305 (OtsA) [QSH24023.1]
GT26 (1): JQL72_00825 (RffM) [QSH25828.1]
GT28 (1): JQL72_03600 (MurG) [QSH26329.1]
GT30 (1): JQL72_00625 (WaaA) [QSH25790.1]
GT35 (2): JQL72_20660 (GlgP) [QSH25359.1]; JQL72_20630 (MalP) [QSH25353.1]
GT51 (4): JQL72_20530 (MrcA) [QSH25334.1]; JQL72_03895 (MrcB) [QSH26384.1]; JQL72_15835 (PbpC) [QSH24475.1]; JQL72_19685 (MtgA) [QSH25178.1]
GT56 (1): JQL72_00815 [QSH25826.1]
GT119 (2): JQL72_03595 (FtsW) [QSH26328.1]; JQL72_06030 (MrdB) [QSH26782.1]
GT120 (1): JQL72_00820 (WzyE) [QSH25827.1]
GT121 (1): JQL72_00655 [QSH25796.1]
GTnc (1): JQL72_14100 (WcaC) [QSH24156.1]
PL22 (1): JQL72_17445 [QSH24769.1]
CE4+GH153 (1): JQL72_18260 (PgaB) [QSH24918.1]
CE8 (1): JQL72_06560 [QSH26870.1]
CE9 (2): JQL72_06190 (NagA) [QSH26805.1]; JQL72_19340 (NagA) [QSH25113.1]
CE11 (1): JQL72_03630 (LpxC) [QSH26335.1]
CEnc (1): JQL72_08700 (ChbG) [QSH27277.1]
AA10+CBM73 (1): JQL72_02445 (GbpA) [QSH26117.1]
CBM34+GH13 (1): JQL72_04750 (MalZ) [QSH26539.1]
CBM48+GH13 (3): JQL72_11085 (GlgX) [QSH27714.1]; JQL72_11095 (TreZ) [QSH27716.1]; JQL72_20675 (GlgX) [QSH25361.1]
CBM50 (4): JQL72_18605 (LysM) [QSH24974.1]; JQL72_17700 [QSH24815.1]; JQL72_13085 (MepM) [QSH23981.1]; JQL72_16985 (NlpD) [QSH24681.1]
CBMnc+GH13 (1): JQL72_20680 (GlgB) [QSH25362.1]

This is Enterobacter hormaechei RIVM_C012369.